Spermidine biosynthesis in Streptomyces dangxiongensis

Class: Amine and polyamine biosynthesis. Proteins placed by automatic annotation (unreviewed entries).

Sub-pathway: spermidine from putrescine
Step 1 of 1: spermidine synthase (EC 2.5.1.16). Genes: speE (D9753_16600, A0A3G2JD57)
  S-adenosyl 3-(methylsulfanyl)propylamine + putrescine = S-methyl-5'-thioadenosine + spermidine + H(+) [RHEA:12721]
